EMBL GEMs Nocardia harenae NBRC 108248: Glyoxylate and dicarboxylate metabolism
Organism: Nocardia harenae NBRC 108248
3 reactions and 6 genes.
The model file names no subsystems; reactions are grouped by the subsystem or pathway that their identifiers have in BiGG, VMH, KEGG or MetaCyc, so a group may be only a fragment of its pathway.

reaction | equation | compartment | EC | gene rule | PMID
GLYCTO1: Glycolate oxidase | Glycolate + O2 → Glyoxylate + Hydrogen peroxide | cytosol | 1.1.3.15 | WP_067649383.1 or WP_084505102.1 | -
GLXO1: Glyoxylate oxidase | Glyoxylate + H2O + NAD+ → 2 H+ + NADH + Oxalate | cytosol | - | WP_067649583.1 or WP_067650566.1 or WP_067652092.1 | -
GLYO1: Glycine oxidase | Glycine + H2O + O2 → Glyoxylate + Hydrogen peroxide + Ammonium | cytosol | 1.4.3.19, 1.4.3.3 | WP_067660246.1 | -